EMBL GEMs Caldicellulosiruptor saccharolyticus DSM 8903: genome-scale metabolic model of Caldicellulosiruptor saccharolyticus DSM 8903
Built automatically with CarveMe from the RefSeq genome (Machado et al. 2018, PMID 30192979).

The model has 1173 reactions, 949 metabolites and 530 genes. Metabolites by compartment: cytosol 688, extracellular space 137, periplasm 124.
The model file names no subsystems; reactions are grouped by the subsystem or pathway that their identifiers have in BiGG, VMH, KEGG or MetaCyc, so a group may be only a fragment of its pathway.

Subsystems (reactions, genes):
- Exchange and demand reactions: 141, 0
- Cell Envelope Biosynthesis: 105, 30
- Cofactor and Prosthetic Group Biosynthesis: 101, 82
- Glycerophospholipid metabolism: 76, 7
- Nucleotide Salvage Pathway: 67, 32
- Transport, Inner Membrane: 65, 20
- Alternate Carbon Metabolism: 59, 58
- Transport: 50, 56
- Transport, Outer Membrane Porin: 48, 1
- Membrane Lipid Metabolism: 30, 6
- Transport, extracellular: 26, 6
- Arginine and proline metabolism: 23, 20
- Purine and Pyrimidine Biosynthesis: 23, 23
- Tyrosine, Tryptophan, and Phenylalanine Metabolism: 23, 28
- Inorganic Ion Transport and Metabolism: 21, 7
- Glycolysis / Gluconeogenesis: 17, 21
- Valine, leucine, and isoleucine metabolism: 14, 12
- Reactions with no subsystem: 14, 18
- Methionine Metabolism: 13, 7
- Threonine and Lysine Metabolism: 13, 16
- Cysteine Metabolism: 10, 11
- Histidine metabolism: 10, 10
- Murein Biosynthesis: 10, 3
- Amino Acid Metabolism: 9, 7
- Murein Recycling: 9, 7
- Glycine and Serine Metabolism: 9, 8
- Folate Metabolism: 9, 6
- Pentose phosphate pathway: 9, 9
- Citric Acid Cycle: 8, 7
- Amino acids and related molecules: 8, 6
- Pyruvate metabolism: 7, 8
- Alanine and Aspartate Metabolism: 7, 10
- Transport, Outer Membrane: 6, 1
- Energy Metabolism: 6, 5
- Xylan Metabolism: 6, 5
- 4 hydroxyphenylacetate catabolism: 5, 2
- Lipids: 4, 1
- Nucleotide Metabolism: 4, 4
- Nitrogen metabolism: 4, 2
- Galactose metabolism: 4, 3
- Tyrosine metabolism: 3, 1
- Fatty Acid Degradation: 3, 2
- Lysine biosynthesis: 3, 2
- Methylglyoxal Metabolism: 3, 4
- Starch metabolism: 3, 2
- Starch and sucrose metabolism: 3, 4
- Pyrimidine metabolism: 3, 3
- Fatty acid activation: 3, 1
- Glutamate metabolism: 3, 7
- Carbohydrates and related molecules: 3, 3
- Mannan Metabolism: 3, 1
- Anaplerotic Reactions: 3, 2
- Vitamins and Cofactor Biosynthesis: 3, 3
- Sulfur metabolism: 3, 0
- TCA cycle: 2, 1
- Tryptophan metabolism: 2, 1
- Aromatic Compound degradation: 2, 0
- Butanoate metabolism: 2, 1
- Oxidative Phosphorylation: 2, 3
- Riboflavin metabolism: 2, 2
- Fructose and mannose metabolism: 2, 1
- Glucan Metabolism: 2, 2
- Central Metabolism: 2, 3
- Mannitol Metabolism: 2, 1
- NAD Metabolism: 2, 2
- Biomass and maintenance functions: 2, 3
- Nucleotides and nucleic acids: 2, 4
- Nucleotides: 1, 1
- Thiamine metabolism: 1, 1
- IMP Biosynthesis: 1, 2
- Glycerolipid metabolism: 1, 2
- Purine metabolism: 1, 0
- Phenylalanine, tyrosine and tryptophan biosynthesis: 1, 2
- Alternate Carbon and Nitrogen source, Amines and Polyamines Metabolism: 1, 0
- Cellulose Metabolism: 1, 1
- Other Amino Acid Metabolism: 1, 1
- Folate biosynthesis: 1, 1
- Fatty Acid Metabolism: 1, 0
- DGLU transport: 1, 0
- Glyoxylate Metabolism: 1, 1
- Glycogen Metabolism: 1, 1
- Calvin cycle/Pentose phosphate pathway: 1, 0
- Nitrite metabolism: 1, 1
- Citrate cycle (TCA cycle): 1, 1
- Laminarine Metabolism: 1, 2
- Photosynthesis: 1, 1
- Nitrate Reduction Pathway: 1, 0
- Propanoate metabolism: 1, 2
- Vitamin B6 metabolism: 1, 1
- Pentose and glucuronate interconversions: 1, 1
- PEP-dependent transporter: 1, 0
- Glycogen and sucrose metabolism: 1, 1
- Alanine, aspartate and glutamate metabolism: 1, 1
- Glyoxylate and dicarboxylate metabolism: 1, 1
- Oxidoreduction of electron transfer metabolites: 1, 0
- FUM transport: 1, 0
- ATP-driven transport: 1, 5
- Glycine, serine, alanine, and threonine metabolism: 1, 1
- Aminosugar metabolism: 1, 1

Biomass reaction Biomass reaction: 0.000215957 10-Formyltetrahydrofolate + 0.497466 L-Alanine + 0.000215957 S-Adenosyl-L-methionine + 0.286451 L-Arginine + 0.233442 L-Asparagine + 0.233442 L-Aspartate + 52.4155 ATP + 0.00504062 Calcium + 0.00504062 Chloride + 0.000557809 Coenzyme A + 9.68419e-05 Co2+ + 0.129292 CTP + 0.000686609 Cu2+ + 0.0886878 L-Cysteine + 0.0253397 DATP + 0.0261638 DCTP + 0.0261638 DGTP + 0.0253397 DTTP + 0.000215957 Flavin adenine dinucleotide oxidized + 0.00650293 Fe2+ + 0.00756142 Fe3+ + 0.254849 L-Glutamine + 0.254849 L-Glutamate + 0.59329 Glycine + 0.208303 GTP + 47.0666 H2O + 0.0917461 L-Histidine + 0.281354 L-Isoleucine + 0.189029 Potassium + 0.436303 L-Leucine + 0.332324 L-Lysine + 0.148832 L-Methionine + 0.00840103 Magnesium + 0.000215957 5,10-Methylenetetrahydrofolate + 0.000669178 Mn2+ + 9.68419e-05 Menaquinol 8 + 0.00177318 Nicotinamide adenine dinucleotide + 0.000432883 Nicotinamide adenine dinucleotide phosphate + 0.179414 L-Phenylalanine + 0.214074 L-Proline + 0.000215957 Pyridoxal 5'-phosphate + 0.000215957 Riboflavin + 0.208977 L-Serine + 0.004201 Sulfate + 0.000215957 5,6,7,8-Tetrahydrofolate + 0.000215957 Thiamine diphosphate + 0.245675 L-Threonine + 0.0550478 L-Tryptophan + 0.133541 L-Tyrosine + 0.0968419 Undecaprenyl-diphospho-N-acetylmuramoyl-(N-acetylglucosamine)-L-ala-D-glu-meso-2,6-diaminopimeloyl-D-ala-D-ala + 0.139553 UTP + 0.409798 L-Valine + 0.000330231 Zinc => 52.2462 ADP + 52.2462 H+ + 52.242 Phosphate + 0.749462 Diphosphate